SNX12
Organism: Homo sapiens
Evidence: text mining, prediction, high-throughput screens or automatic expansion of pathway diagrams; not curated as such by hand
Identifier: Q9UMY4
Protein name: Sorting nexin-12

Text-mined or predicted regulation:
- Transcription factors without a cited paper, each regulates transcription of SNX12: ATF3 [ENCODE-proximal]; CEBPA, EGR1, ETS1, FOXA1, MITF, STAT1, TFAP2C, ZNF263 [PAZAR, DoRothEA confidence D]; FOS [ENCODE-proximal, HOCOMOCO, PAZAR, DoRothEA confidence C]; LEF1, ZNF197, ZNF766 [ReMap, DoRothEA confidence D]